Cell cycle organisation > DNA replication > maturation > ribonuclease H2 complex
Lotus japonicus, MapMan bin assignment (PLAZA 5.0)

Identifier: 13.2.4.1
Parent bin: Cell cycle organisation > DNA replication > maturation
Child terms with annotated genes: Cell cycle organisation > DNA replication > maturation > ribonuclease H2 complex > subunit A (1); Cell cycle organisation > DNA replication > maturation > ribonuclease H2 complex > subunit B (1); Cell cycle organisation > DNA replication > maturation > ribonuclease H2 complex > subunit C (1)

Cell cycle organisation > DNA replication > maturation > ribonuclease H2 complex > subunit A (1):
- Lj5g0018811

Cell cycle organisation > DNA replication > maturation > ribonuclease H2 complex > subunit B (1):
- Lj1g0010900

Cell cycle organisation > DNA replication > maturation > ribonuclease H2 complex > subunit C (1):
Lj4g0008374
